Organism: Setaria italica
Source: MapMan bin assignment (PLAZA 5.0)

Genes assigned to this bin (1):
- Seita.6G226900

MapMan bin: Protein homeostasis > ubiquitin-proteasome system > membrane-associated protein degradation > ER-associated protein degradation (ERAD) > substrate processing > deubiquinating protease (OTU1)
Identifier: 19.2.4.2.3.3
Parent bin: Protein homeostasis > ubiquitin-proteasome system > membrane-associated protein degradation > ER-associated protein degradation (ERAD) > substrate processing
